UDP-alpha-D-glucuronate biosynthesis in Spongiactinospora rosea

Class: Nucleotide-sugar biosynthesis. Proteins placed by automatic annotation (unreviewed entries).

Sub-pathway: UDP-alpha-D-glucuronate from UDP-alpha-D-glucose
Step 1 of 1: UDP-glucose 6-dehydrogenase (EC 1.1.1.22). Genes: DP939_26955 (A0A366LT80), DP939_03545 (A0A366M694)
  UDP-alpha-D-glucose + 2 NAD(+) + H2O = UDP-alpha-D-glucuronate + 2 NADH + 3 H(+) [RHEA:23596]
